# Arginine and proline metabolism - Streptomyces okerensis
KEGG pathway soke00330
Organism: Streptomyces okerensis (Prokaryotes > Bacteria > Actinomycetota > Streptomyces)
Genes are placed on KEGG's reference pathway by orthology. The organism may not use every step.
Only part of this genome's gene assignments is listed here.
Class: Metabolism > Amino acid metabolism

Proline biosynthesis, glutamate => proline (module M00015, complete in this genome)
1) L-Glutamate => L-Glutamyl 5-phosphate. ATP + L-Glutamate <=> ADP + L-Glutamyl 5-phosphate (R00239, EC 2.7.2.11). Catalysed by glutamate 5-kinase: proB (ACE1N8_11910).
2) L-Glutamyl 5-phosphate => L-Glutamate 5-semialdehyde. Reaction R03313.
3) L-Glutamate 5-semialdehyde <=> (S)-1-Pyrroline-5-carboxylate. L-Glutamate 5-semialdehyde <=> (S)-1-Pyrroline-5-carboxylate + H2O (R03314). Non-enzymatic.
4) (S)-1-Pyrroline-5-carboxylate <=> L-Proline. L-Proline + NADP+ <=> (S)-1-Pyrroline-5-carboxylate + NADPH + H+ (R01251, EC 1.5.1.2). Catalysed by pyrroline-5-carboxylate reductase: proC (ACE1N8_19630).

Further reactions
N4-Acetylaminobutanal => 4-Acetamidobutanoate. N4-Acetylaminobutanal + NAD+ + H2O <=> 4-Acetamidobutanoate + NADH + H+ (R05050, EC 1.2.1.3). Catalysed by aldehyde dehydrogenase (NAD+): ACE1N8_07030, ACE1N8_19260.
L-Arginine <=> Guanidinoacetate. L-Arginine + Glycine <=> L-Ornithine + Guanidinoacetate (R00565, EC 2.1.4.1). Catalysed by glycine amidinotransferase: ACE1N8_28055.
(S)-1-Pyrroline-5-carboxylate <=> L-Proline. L-Proline + NAD+ <=> (S)-1-Pyrroline-5-carboxylate + NADH + H+ (R01248, EC 1.5.1.2). Catalysed by pyrroline-5-carboxylate reductase: proC.
L-Arginine => L-Ornithine. L-Arginine + 2 H2O <=> L-Ornithine + CO2 + 2 Ammonia (R13308, EC 3.5.3.27). Catalysed by arginine dihydrolase: ddaH (ACE1N8_04830).
4-Aminobutanoate => 4-Guanidinobutanoate. L-Arginine + 4-Aminobutanoate <=> L-Ornithine + 4-Guanidinobutanoate (R01989, EC 2.1.4.1). Catalysed by glycine amidinotransferase: ACE1N8_28055.
4-Aminobutyraldehyde => 4-Aminobutanoate. 4-Aminobutyraldehyde + NADP+ + H2O <=> 4-Aminobutanoate + NADPH + H+ (R01986, EC 1.2.1.3). Catalysed by aldehyde dehydrogenase (NAD+): ACE1N8_07030, ACE1N8_19260.
4-Aminobutyraldehyde => 4-Aminobutanoate. 4-Aminobutyraldehyde + NAD+ + H2O <=> 4-Aminobutanoate + NADH + H+ (R02549, EC 1.2.1.3). Catalysed by aldehyde dehydrogenase (NAD+): ACE1N8_07030, ACE1N8_19260.
L-1-Pyrroline-3-hydroxy-5-carboxylate => Hydroxyproline. Hydroxyproline + NAD+ <=> L-1-Pyrroline-3-hydroxy-5-carboxylate + NADH + H+ (R03291, EC 1.5.1.2). Catalysed by pyrroline-5-carboxylate reductase: proC.
L-1-Pyrroline-3-hydroxy-5-carboxylate => Hydroxyproline. Hydroxyproline + NADP+ <=> L-1-Pyrroline-3-hydroxy-5-carboxylate + NADPH + H+ (R03293, EC 1.5.1.2). Catalysed by pyrroline-5-carboxylate reductase: proC.
Peptide => L-Proline. Peptide + H2O <=> L-Proline + Peptide (R00135, EC 3.4.11.5). Catalysed by proline iminopeptidase: pip (ACE1N8_08580).

Other genes on the map
speB (ACE1N8_12815): guanidinobutyrase / D-arginase [K25365; EC 3.5.3.7, 3.5.3.10]

Modules complete in this genome
Proline biosynthesis, glutamate => proline (M00015)
Proline metabolism (M00972)
